Chorismate biosynthesis in Streptomyces venezuelae ATCC 10712

Class: Metabolic intermediate biosynthesis. Proteins placed by automatic annotation (unreviewed entries).

Sub-pathway: chorismate from D-erythrose 4-phosphate and phosphoenolpyruvate
Step 1 of 7: 3-deoxy-7-phosphoheptulonate synthase (EC 2.5.1.54). Genes: SVEN_0917 (F2RB76), SVEN_6251 (F2RDP5), SVEN_1775 (F2RI79), SVEN_1776 (F2RI80)
  D-erythrose 4-phosphate + phosphoenolpyruvate + H2O = 7-phospho-2-dehydro-3-deoxy-D-arabino-heptonate + phosphate [RHEA:14717]
Step 2 of 7: 3-dehydroquinate synthase (EC 4.2.3.4). Genes: aroB (SVEN_1096, F2RCM5)
  7-phospho-2-dehydro-3-deoxy-D-arabino-heptonate = 3-dehydroquinate + phosphate [RHEA:21968]
Step 3 of 7: 3-dehydroquinate dehydratase (EC 4.2.1.10). Genes: aroQ (SVEN_1095, F2RCM4)
  3-dehydroquinate = 3-dehydroshikimate + H2O [RHEA:21096]
Step 5 of 7: shikimate kinase (EC 2.7.1.71). Genes: aroK (SVEN_1097, F2RCM6)
  shikimate + ATP = 3-phosphoshikimate + ADP + H(+) [RHEA:13121]
Step 6 of 7: 3-phosphoshikimate 1-carboxyvinyltransferase (EC 2.5.1.19). Genes: aroA (SVEN_4866, F2R2M7), aroA (SVEN_5347, F2R6K4)
  3-phosphoshikimate + phosphoenolpyruvate = 5-O-(1-carboxyvinyl)-3-phosphoshikimate + phosphate [RHEA:21256]
Step 7 of 7: chorismate synthase (EC 4.2.3.5). Genes: aroC (SVEN_1098, F2RCM7)
  5-O-(1-carboxyvinyl)-3-phosphoshikimate = chorismate + phosphate [RHEA:21020]
